S-adenosyl-L-methionine biosynthesis in Callaeas wilsoni

Class: Amino-acid biosynthesis. Proteins placed by automatic annotation (unreviewed entries).

Sub-pathway: S-adenosyl-L-methionine from L-methionine
Step 1 of 1: methionine adenosyltransferase (EC 2.5.1.6). Genes: Mat2a_0 (CALWIL_R00428, A0A7L4L026), Mat1a (CALWIL_R04663, A0A7L4LEW2), Mat2a_1 (CALWIL_R12176, A0A7L4LPU9)
  L-methionine + ATP + H2O = S-adenosyl-L-methionine + phosphate + diphosphate [RHEA:21080]
